Lateral root initiation

Organism: Oryza meyeriana var. granulata
Source: Plant Reactome R-OGR-9030557; GO: lateral root development (GO:0048527)

Inferred computationally, by protein orthology, from the curated rice pathway; names of forms and residue numbers follow that pathway's proteins.

Part of: Lateral root development

Steps (the source gives no order; links and order are inferred where one step's product is used by another):

(1) peptidyl-prolyl cis/trans isomerization of OsIAA11
Equation: Homologues of OsIAA11 → Homologues of OsIAA11
Compartment: nucleoplasm
Catalysed by: CYP2:IAA11, peptidyl-prolyl cis-trans isomerase activity (EC 5.2.1.8)
Where:
  Homologues of OsIAA11 = any of GrLcomp101197_c0_seq7, GrLcomp101197_c0_seq4, GrLcomp107057_c0_seq9, GrLcomp101197_c0_seq5, GrLcomp101197_c0_seq8, GrLcomp107057_c0_seq7
  CYP2:IAA11 = complex of Ghost homologue of CYP2, Homologues of OsIAA11
Followed by: step 2

(2) Interaction of cis-trans OsIAA11 conformer with the TIR1
Equation: IAA + Homologues of OsIAA11 + Homologues of TIR1 → TIR1:IAA:cis-trans OsIAA11
Compartment: nucleoplasm
Where:
  IAA = indole-3-acetic acid
  Homologues of TIR1 = any of GrLcomp89121_c0_seq1, GrLcomp104879_c0_seq1, GrLcomp91443_c1_seq1, GrLcomp100407_c0_seq1, GrLcomp83924_c0_seq1, GrLcomp76750_c0_seq1, GrLcomp81588_c0_seq1, GrLcomp75249_c0_seq2, GrLcomp75249_c0_seq1, GrLcomp34574_c0_seq1
  TIR1:IAA:cis-trans OsIAA11 = complex of Homologues of TIR1, Homologues of OsIAA11, IAA
Followed by: step 3

(3) Ubiquitination and degradation of cis-trans OsIAA11 conformer
Inputs: TIR1:IAA:cis-trans OsIAA11
Compartment: nucleoplasm

Participating genes (16): GrLcomp100407_c0_seq1, GrLcomp101197_c0_seq4, GrLcomp101197_c0_seq5, GrLcomp101197_c0_seq7, GrLcomp101197_c0_seq8, GrLcomp104879_c0_seq1, GrLcomp107057_c0_seq7, GrLcomp107057_c0_seq9, GrLcomp34574_c0_seq1, GrLcomp75249_c0_seq1, GrLcomp75249_c0_seq2, GrLcomp76750_c0_seq1, GrLcomp81588_c0_seq1, GrLcomp83924_c0_seq1, GrLcomp89121_c0_seq1, GrLcomp91443_c1_seq1